Mureine biosynthesis in Methanolobus zinderi DSM 21339

Genome GCF_013388255.1 (Euryarchaeota); 1 of 11 orthologous groups present.

- MurF, UDP-N-acetylmuramyl pentapeptide synthase (COG0770; EC 6.3.2.10): HWN40_RS03730 (WP_176964497.1, 458 aa)
Not found in this genome: MurA (COG0766), MurB (COG0812), MurC (COG0773), MurD (COG0771), MurE (COG0769), Rfe (COG0472), MurG (COG0707), MurI (COG0796), DdlA (COG1181), Alr (COG0787)
